(S)-3-hydroxy-3-methylglutaryl-CoA degradation in Wolfiporia cocos MD-104 SS10

Class: Metabolic intermediate metabolism. Proteins placed by automatic annotation (unreviewed entries).

Sub-pathway: acetoacetate from (S)-3-hydroxy-3-methylglutaryl-CoA
Step 1 of 1: hydroxymethylglutaryl-CoA lyase (EC 4.1.3.4). Genes: WOLCODRAFT_140942 (A0A2H3J5U3)
  (3S)-3-hydroxy-3-methylglutaryl-CoA = acetoacetate + acetyl-CoA [RHEA:24404]
